One subsystem of EMBL GEMs Cycloclasticus pugetii PS 1, a genome-scale metabolic model of Cycloclasticus pugetii PS 1: 6 reactions and 3 genes.
The model file names no subsystems; reactions are grouped by the subsystem or pathway that their identifiers have in BiGG, VMH, KEGG or MetaCyc, so a group may be only a fragment of its pathway.

1. Acetyl-CoA synthetase, EC 6.2.1.1
   Acetate + ATP + CoA => Acetyl-CoA + AMP + Diphosphate  (cytosol)
   Genes: WP_020161872.1

2. Acetaldehyde dehydrogenase (acetylating), EC 1.2.1.10
   Acetaldehyde + CoA + NAD+ <=> Acetyl-CoA + H+ + NADH  (cytosol)
   Genes: WP_016389826.1

3. Alcohol dehydrogenase (ethanol), EC 1.1.1.71
   Ethanol + NAD+ <=> Acetaldehyde + H+ + NADH  (cytosol)
   Genes: WP_015005268.1

4. Lactate racemase, EC 5.1.2.1
   L-Lactate <=> D-Lactate  (cytosol)

5. D-lactate dehydrogenase, EC 1.1.1.28
   D-Lactate + NAD+ <=> H+ + NADH + Pyruvate  (cytosol)

6. D-Lactaldehyde NAD+ oxidoreductase (glutathione-formylating)
   Reduced glutathione + D-Lactaldehyde + NAD+ <=> H+ + (R)-S-Lactoylglutathione + NADH  (cytosol)
   Genes: WP_015005268.1

Subsystem: Pyruvate metabolism